Phenylalanine, tyrosine and tryptophan biosynthesis - Gymnodinialimonas ceratoperidinii
KEGG pathway gce00400
Organism: Gymnodinialimonas ceratoperidinii (Prokaryotes > Bacteria > Alphaproteobacteria > Gymnodinialimonas)
Genes are placed on KEGG's reference pathway by orthology. The organism may not use every step.
Class: Metabolism > Amino acid metabolism

## Shikimate pathway, phosphoenolpyruvate + erythrose-4P => chorismate (module M00022, complete in this genome)
Step 1: Phosphoenolpyruvate + D-Erythrose 4-phosphate => 2-Dehydro-3-deoxy-D-arabino-heptonate 7-phosphate. Phosphoenolpyruvate + D-Erythrose 4-phosphate + H2O <=> 2-Dehydro-3-deoxy-D-arabino-heptonate 7-phosphate + Orthophosphate (R01826, EC 2.5.1.54). Catalysed by 3-deoxy-7-phosphoheptulonate synthase: KYE46_10940.
Step 2: 2-Dehydro-3-deoxy-D-arabino-heptonate 7-phosphate => 3-Dehydroquinate. 2-Dehydro-3-deoxy-D-arabino-heptonate 7-phosphate <=> 3-Dehydroquinate + Orthophosphate (R03083, EC 4.2.3.4). Catalysed by 3-dehydroquinate synthase: aroB (KYE46_11145).
Step 3: 3-Dehydroquinate <=> 3-Dehydroshikimate. 3-Dehydroquinate <=> 3-Dehydroshikimate + H2O (R03084, EC 4.2.1.10). Catalysed by 3-dehydroquinate dehydratase II: aroQ (KYE46_10375).
Step 4: 3-Dehydroshikimate <=> Shikimate. Shikimate + NADP+ <=> 3-Dehydroshikimate + NADPH + H+ (R02413, EC 1.1.1.25). Catalysed by shikimate dehydrogenase: KYE46_01680.
Step 5: Shikimate => Shikimate 3-phosphate. ATP + Shikimate <=> ADP + Shikimate 3-phosphate (R02412, EC 2.7.1.71). Catalysed by shikimate kinase: KYE46_11140.
Step 6: Shikimate 3-phosphate <=> 5-O-(1-Carboxyvinyl)-3-phosphoshikimate. Phosphoenolpyruvate + Shikimate 3-phosphate <=> Orthophosphate + 5-O-(1-Carboxyvinyl)-3-phosphoshikimate (R03460, EC 2.5.1.19). Catalysed by 3-phosphoshikimate 1-carboxyvinyltransferase: aroA (KYE46_16800).
Step 7: 5-O-(1-Carboxyvinyl)-3-phosphoshikimate => Chorismate. 5-O-(1-Carboxyvinyl)-3-phosphoshikimate <=> Chorismate + Orthophosphate (R01714, EC 4.2.3.5). Catalysed by chorismate synthase: aroC (KYE46_02325).

## Tryptophan biosynthesis, chorismate => tryptophan (module M00023, complete in this genome)
Step 1: Chorismate => Anthranilate. Chorismate + Ammonia <=> Anthranilate + Pyruvate + H2O (R00985, EC 4.1.3.27). Catalysed by anthranilate synthase component I: trpE (KYE46_12225); anthranilate synthase component II: KYE46_12235. Alternatively: Chorismate + L-Glutamine <=> Anthranilate + Pyruvate + L-Glutamate (R00986, EC 4.1.3.27). Catalysed by anthranilate synthase component I: trpE; anthranilate synthase component II: KYE46_12235.
Step 2: Anthranilate <=> N-(5-Phospho-D-ribosyl)anthranilate. N-(5-Phospho-D-ribosyl)anthranilate + Diphosphate <=> Anthranilate + 5-Phospho-alpha-D-ribose 1-diphosphate (R01073, EC 2.4.2.18). Catalysed by anthranilate phosphoribosyltransferase: trpD (KYE46_12240).
Step 3: N-(5-Phospho-D-ribosyl)anthranilate <=> 1-(2-Carboxyphenylamino)-1-deoxy-D-ribulose 5-phosphate (R03509, EC 5.3.1.24). Catalysed by phosphoribosylanthranilate isomerase: KYE46_05025.
Step 4: 1-(2-Carboxyphenylamino)-1-deoxy-D-ribulose 5-phosphate <=> Indoleglycerol phosphate. 1-(2-Carboxyphenylamino)-1-deoxy-D-ribulose 5-phosphate <=> Indoleglycerol phosphate + CO2 + H2O (R03508, EC 4.1.1.48). Catalysed by indole-3-glycerol phosphate synthase: trpC (KYE46_12245).
Step 5: Indoleglycerol phosphate <=> L-Tryptophan. L-Serine + Indoleglycerol phosphate <=> L-Tryptophan + D-Glyceraldehyde 3-phosphate + H2O (R02722, EC 4.2.1.20). Catalysed by tryptophan synthase alpha chain: trpA (KYE46_05075); tryptophan synthase beta chain: trpB (KYE46_05030).

## Phenylalanine biosynthesis, chorismate => phenylpyruvate => phenylalanine (module M00024, complete in this genome)
Step 1: Chorismate <=> Prephenate (R01715, EC 5.4.99.5). Catalysed by chorismate mutase: KYE46_16700.
Step 2: Prephenate => Phenylpyruvate. Prephenate <=> Phenylpyruvate + H2O + CO2 (R01373, EC 4.2.1.51). Catalysed by prephenate dehydratase: KYE46_03760.
Step 3: Phenylpyruvate <=> L-Phenylalanine. L-Phenylalanine + 2-Oxoglutarate <=> Phenylpyruvate + L-Glutamate (R00694, EC 2.6.1.1, 2.6.1.57, 2.6.1.9). Catalysed by aspartate aminotransferase: KYE46_09100; histidinol-phosphate aminotransferase: KYE46_05385, hisC (KYE46_15330); aromatic-amino-acid transaminase: KYE46_01195.

## Tyrosine biosynthesis, chorismate => arogenate => tyrosine (module M00040, complete in this genome)
Step 1: Chorismate <=> Prephenate. Reaction R01715 (KYE46_16700), as in step 1 of module M00024.
Step 2: Prephenate => L-Arogenate. Oxaloacetate + L-Arogenate <=> L-Aspartate + Prephenate (R01731, EC 2.6.1.57). Catalysed by aromatic-amino-acid transaminase: KYE46_01195.
Step 3: L-Arogenate => L-Tyrosine. L-Arogenate + NAD+ <=> L-Tyrosine + CO2 + NADH + H+ (R00732, EC 1.3.1.43). Catalysed by cyclohexadieny/prephenate dehydrogenase: KYE46_15325.

## Tyrosine biosynthesis, chorismate => HPP => tyrosine (module M00025, partly present)
Step 1: Chorismate <=> Prephenate. Reaction R01715 (KYE46_16700), as in step 1 of module M00024.
Step 2: Prephenate <=> 3-(4-Hydroxyphenyl)pyruvate. Prephenate + NAD+ <=> 3-(4-Hydroxyphenyl)pyruvate + CO2 + NADH + H+ (R01728, EC 1.3.1.12). Catalysed by cyclohexadieny/prephenate dehydrogenase: KYE46_15325.
Step 3: 3-(4-Hydroxyphenyl)pyruvate <=> L-Tyrosine. L-Tyrosine + 2-Oxoglutarate <=> 3-(4-Hydroxyphenyl)pyruvate + L-Glutamate (R00734, EC 2.6.1.1, 2.6.1.57, 2.6.1.9). Catalysed by aspartate aminotransferase: KYE46_09100; histidinol-phosphate aminotransferase: KYE46_05385, hisC; aromatic-amino-acid transaminase: KYE46_01195.

## Further reactions
L-Arogenate => L-Phenylalanine. L-Arogenate <=> L-Phenylalanine + H2O + CO2 (R00691, EC 4.2.1.51). Catalysed by prephenate dehydratase: KYE46_03760.
Indoleglycerol phosphate <=> Indole. Indoleglycerol phosphate <=> Indole + D-Glyceraldehyde 3-phosphate (R02340, EC 4.2.1.20). Catalysed by tryptophan synthase alpha chain: trpA; tryptophan synthase beta chain: trpB.
Indole => L-Tryptophan. L-Serine + Indole <=> L-Tryptophan + H2O (R00674, EC 4.2.1.20). Catalysed by tryptophan synthase alpha chain: trpA; tryptophan synthase beta chain: trpB.

## Modules complete in this genome
Shikimate pathway, phosphoenolpyruvate + erythrose-4P => chorismate (M00022)
Tryptophan biosynthesis, chorismate => tryptophan (M00023)
Phenylalanine biosynthesis, chorismate => phenylpyruvate => phenylalanine (M00024)
Tyrosine biosynthesis, chorismate => arogenate => tyrosine (M00040)
